One subsystem of EMBL GEMs Lysinimicrobium subtropicum NBRC 109396, a genome-scale metabolic model of Lysinimicrobium subtropicum NBRC 109396: 31 reactions and 1 gene.
The model file names no subsystems; reactions are grouped by the subsystem or pathway that their identifiers have in BiGG, VMH, KEGG or MetaCyc, so a group may be only a fragment of its pathway.

1. Adenine transport via diffusion (extracellular to periplasm)
   Adenine [extracellular space] ⇌ Adenine [periplasm]

2. AMP transport via diffusion (extracellular to periplasm)
   AMP [extracellular space] ⇌ AMP [periplasm]

3. GlcNAc-anhMurNAc transport via diffusion (extracellular to periplasm)
   N-Acetyl-D-glucosamine(anhydrous)N-Acetylmuramic acid [extracellular space] ⇌ N-Acetyl-D-glucosamine(anhydrous)N-Acetylmuramic acid [periplasm]

4. L-aspartate transport via diffusion (extracellular to periplasm)
   L-Aspartate [extracellular space] ⇌ L-Aspartate [periplasm]

5. L-Cysteinylglycine transport via diffusion (extracellular to periplasm)
   Cys-Gly [extracellular space] ⇌ Cys-Gly [periplasm]

6. Chloride (Cl-1) transport via diffusion (extracellular to periplasm)
   Chloride [extracellular space] ⇌ Chloride [periplasm]

7. CMP transport via diffusion (extracellular to periplasm)
   CMP [extracellular space] ⇌ CMP [periplasm]

8. L-cysteine transport via diffusion (extracellular to periplasm)
   L-Cysteine [extracellular space] ⇌ L-Cysteine [periplasm]

9. D-arabinose transport via diffusion (extracellular to periplasm)
   D Arabinose [extracellular space] ⇌ D Arabinose [periplasm]
   Genes: WP_062304961.1

10. Decanoate transport via diffusion (extracellular to periplasm)
   Decanoate (n-C10:0) [extracellular space] ⇌ Decanoate (n-C10:0) [periplasm]

11. DCMP transport via diffusion (extracellular to periplasm)
   DCMP [extracellular space] ⇌ DCMP [periplasm]

12. DGMP transport via diffusion (extracellular to periplasm)
   DGMP [extracellular space] ⇌ DGMP [periplasm]

13. DTMP transport via diffusion (extracellular to periplasm)
   DTMP [extracellular space] ⇌ DTMP [periplasm]

14. Formaldehyde transport via diffusion (extracellular to periplasm)
   Formaldehyde [extracellular space] ⇌ Formaldehyde [periplasm]

15. Iron (II) transport via diffusion (extracellular to periplasm)
   Fe2+ [extracellular space] ⇌ Fe2+ [periplasm]

16. D-fructose transport via diffusion (extracellular to periplasm)
   D-Fructose [extracellular space] ⇌ D-Fructose [periplasm]

17. Fumarate transport via diffusion (extracellular to periplasm)
   Fumarate [extracellular space] ⇌ Fumarate [periplasm]

18. Glycero-3-phosphoethanolamine transport via diffusion (extracellular to periplasm)
   Sn-Glycero-3-phosphoethanolamine [extracellular space] ⇌ Sn-Glycero-3-phosphoethanolamine [periplasm]

19. Glycerophoglycerol transport via diffusion (extracellular to periplasm)
   Glycerophosphoglycerol [extracellular space] ⇌ Glycerophosphoglycerol [periplasm]

20. H2O transport via diffusion (extracellular to periplasm)
   H2O [extracellular space] ⇌ H2O [periplasm]
   Genes: none (spontaneous)

21. Hexanoate transport via diffusion (extracellular to periplasm)
   Hexanoate (n-C6:0) [extracellular space] ⇌ Hexanoate (n-C6:0) [periplasm]

22. IMP transport via diffusion (extracellular to periplasm)
   IMP [extracellular space] ⇌ IMP [periplasm]

23. Malate transport via diffusion (extracellular to periplasm)
   L-Malate [extracellular space] ⇌ L-Malate [periplasm]

24. Ammonia transport via diffusion (extracellular to periplasm)
   Ammonium [extracellular space] ⇌ Ammonium [periplasm]
   Genes: none (spontaneous)

25. Octanoate transport via diffusion (extracellular to periplasm)
   Octanoate (n-C8:0) [extracellular space] ⇌ Octanoate (n-C8:0) [periplasm]

26. L-Prolinylglycine transport via diffusion (extracellular to periplasm)
   L-Prolinylglycine [extracellular space] ⇌ L-Prolinylglycine [periplasm]

27. L-proline transport via diffusion (extracellular to periplasm)
   L-Proline [extracellular space] ⇌ L-Proline [periplasm]

28. Ribose transport via diffusion (extracellular to periplasm)
   D-Ribose [extracellular space] ⇌ D-Ribose [periplasm]

29. L-serine transport via diffusion (extracellular to periplasm)
   L-Serine [extracellular space] ⇌ L-Serine [periplasm]

30. UMP transport via diffusion (extracellular to periplasm)
   UMP [extracellular space] ⇌ UMP [periplasm]

31. Uracil transport via diffusion (extracellular to periplasm)
   Uracil [extracellular space] ⇌ Uracil [periplasm]

Subsystem: Transport, Outer Membrane Porin